Phenylalanine, tyrosine and tryptophan biosynthesis - Shewanella aegiceratis
KEGG pathway saeg00400
Organism: Shewanella aegiceratis (Prokaryotes > Bacteria > other Gammaproteobacteria > Shewanella)
The steps and any description are KEGG's general ones. This genome's genes are matched to them by orthology.
Class: Metabolism > Amino acid metabolism

## Shikimate pathway, phosphoenolpyruvate + erythrose-4P => chorismate (module M00022, complete in this genome)
1. Phosphoenolpyruvate + D-Erythrose 4-phosphate => 2-Dehydro-3-deoxy-D-arabino-heptonate 7-phosphate. Phosphoenolpyruvate + D-Erythrose 4-phosphate + H2O <=> 2-Dehydro-3-deoxy-D-arabino-heptonate 7-phosphate + Orthophosphate (R01826, EC 2.5.1.54). Catalysed by 3-deoxy-7-phosphoheptulonate synthase: aroG (K0H80_04315), K0H80_05310, K0H80_07885.
2. 2-Dehydro-3-deoxy-D-arabino-heptonate 7-phosphate => 3-Dehydroquinate. 2-Dehydro-3-deoxy-D-arabino-heptonate 7-phosphate <=> 3-Dehydroquinate + Orthophosphate (R03083, EC 4.2.3.4). Catalysed by 3-dehydroquinate synthase: aroB (K0H80_01125).
3. 3-Dehydroquinate <=> 3-Dehydroshikimate. 3-Dehydroquinate <=> 3-Dehydroshikimate + H2O (R03084, EC 4.2.1.10). Catalysed by 3-dehydroquinate dehydratase II: aroQ (K0H80_17155).
4. 3-Dehydroshikimate <=> Shikimate. Shikimate + NADP+ <=> 3-Dehydroshikimate + NADPH + H+ (R02413, EC 1.1.1.25). Catalysed by shikimate dehydrogenase: aroE (K0H80_19090).
5. Shikimate => Shikimate 3-phosphate. ATP + Shikimate <=> ADP + Shikimate 3-phosphate (R02412, EC 2.7.1.71). Catalysed by shikimate kinase: aroK (K0H80_01120).
6. Shikimate 3-phosphate <=> 5-O-(1-Carboxyvinyl)-3-phosphoshikimate. Phosphoenolpyruvate + Shikimate 3-phosphate <=> Orthophosphate + 5-O-(1-Carboxyvinyl)-3-phosphoshikimate (R03460, EC 2.5.1.19). Catalysed by 3-phosphoshikimate 1-carboxyvinyltransferase: aroA (K0H80_09925).
7. 5-O-(1-Carboxyvinyl)-3-phosphoshikimate => Chorismate. 5-O-(1-Carboxyvinyl)-3-phosphoshikimate <=> Chorismate + Orthophosphate (R01714, EC 4.2.3.5). Catalysed by chorismate synthase: aroC (K0H80_12340).

## Tryptophan biosynthesis, chorismate => tryptophan (module M00023, complete in this genome)
1. Chorismate => Anthranilate. Chorismate + Ammonia <=> Anthranilate + Pyruvate + H2O (R00985, EC 4.1.3.27). Catalysed by anthranilate synthase component I: K0H80_11470; anthranilate synthase component II: K0H80_11475. Alternatively: Chorismate + L-Glutamine <=> Anthranilate + Pyruvate + L-Glutamate (R00986, EC 4.1.3.27). Catalysed by anthranilate synthase component I: K0H80_11470; anthranilate synthase component II: K0H80_11475.
2. Anthranilate <=> N-(5-Phospho-D-ribosyl)anthranilate. N-(5-Phospho-D-ribosyl)anthranilate + Diphosphate <=> Anthranilate + 5-Phospho-alpha-D-ribose 1-diphosphate (R01073, EC 2.4.2.18). Catalysed by anthranilate phosphoribosyltransferase: trpD (K0H80_11480).
3. N-(5-Phospho-D-ribosyl)anthranilate <=> 1-(2-Carboxyphenylamino)-1-deoxy-D-ribulose 5-phosphate (R03509, EC 5.3.1.24). Catalysed by indole-3-glycerol phosphate synthase / phosphoribosylanthranilate isomerase: trpCF (K0H80_11485).
4. 1-(2-Carboxyphenylamino)-1-deoxy-D-ribulose 5-phosphate <=> Indoleglycerol phosphate. 1-(2-Carboxyphenylamino)-1-deoxy-D-ribulose 5-phosphate <=> Indoleglycerol phosphate + CO2 + H2O (R03508, EC 4.1.1.48). Catalysed by indole-3-glycerol phosphate synthase / phosphoribosylanthranilate isomerase: trpCF.
5. Indoleglycerol phosphate <=> L-Tryptophan. L-Serine + Indoleglycerol phosphate <=> L-Tryptophan + D-Glyceraldehyde 3-phosphate + H2O (R02722, EC 4.2.1.20). Catalysed by tryptophan synthase alpha chain: trpA (K0H80_11495); tryptophan synthase beta chain: trpB (K0H80_11490).

## Phenylalanine biosynthesis, chorismate => phenylpyruvate => phenylalanine (module M00024, complete in this genome)
1. Chorismate <=> Prephenate (R01715, EC 5.4.99.5). Catalysed by chorismate mutase / prephenate dehydratase: K0H80_05335; chorismate mutase / prephenate dehydrogenase: tyrA (K0H80_05315).
2. Prephenate => Phenylpyruvate. Prephenate <=> Phenylpyruvate + H2O + CO2 (R01373, EC 4.2.1.51). Catalysed by chorismate mutase / prephenate dehydratase: K0H80_05335.
3. Phenylpyruvate <=> L-Phenylalanine. L-Phenylalanine + 2-Oxoglutarate <=> Phenylpyruvate + L-Glutamate (R00694, EC 2.6.1.1, 2.6.1.57, 2.6.1.9). Catalysed by aspartate aminotransferase: K0H80_09920; histidinol-phosphate aminotransferase: hisC (K0H80_11205); aromatic-amino-acid transaminase: K0H80_10135.

## Tyrosine biosynthesis, chorismate => HPP => tyrosine (module M00025, complete in this genome)
1. Chorismate <=> Prephenate. Reaction R01715 (K0H80_05335, tyrA), as in step 1 of module M00024.
2. Prephenate <=> 3-(4-Hydroxyphenyl)pyruvate. Prephenate + NAD+ <=> 3-(4-Hydroxyphenyl)pyruvate + CO2 + NADH + H+ (R01728, EC 1.3.1.12). Catalysed by chorismate mutase / prephenate dehydrogenase: tyrA.
3. 3-(4-Hydroxyphenyl)pyruvate <=> L-Tyrosine. L-Tyrosine + 2-Oxoglutarate <=> 3-(4-Hydroxyphenyl)pyruvate + L-Glutamate (R00734, EC 2.6.1.1, 2.6.1.57, 2.6.1.9). Catalysed by aspartate aminotransferase: K0H80_09920; histidinol-phosphate aminotransferase: hisC; aromatic-amino-acid transaminase: K0H80_10135.

## Further reactions
  Prephenate => L-Arogenate. Oxaloacetate + L-Arogenate <=> L-Aspartate + Prephenate (R01731, EC 2.6.1.57). Catalysed by aromatic-amino-acid transaminase: K0H80_10135.
  L-Arogenate => L-Phenylalanine. L-Arogenate <=> L-Phenylalanine + H2O + CO2 (R00691, EC 4.2.1.51). Catalysed by chorismate mutase / prephenate dehydratase: K0H80_05335.
  Indoleglycerol phosphate <=> Indole. Indoleglycerol phosphate <=> Indole + D-Glyceraldehyde 3-phosphate (R02340, EC 4.2.1.20). Catalysed by tryptophan synthase alpha chain: trpA; tryptophan synthase beta chain: trpB.
  Indole => L-Tryptophan. L-Serine + Indole <=> L-Tryptophan + H2O (R00674, EC 4.2.1.20). Catalysed by tryptophan synthase alpha chain: trpA; tryptophan synthase beta chain: trpB.
  L-Phenylalanine => L-Tyrosine. Tetrahydrobiopterin + L-Phenylalanine + Oxygen <=> Dihydrobiopterin + L-Tyrosine + H2O (R01795, EC 1.14.16.1). Catalysed by phenylalanine-4-hydroxylase: phhA (K0H80_07205).

## Modules complete in this genome
  Shikimate pathway, phosphoenolpyruvate + erythrose-4P => chorismate (M00022)
  Tryptophan biosynthesis, chorismate => tryptophan (M00023)
  Phenylalanine biosynthesis, chorismate => phenylpyruvate => phenylalanine (M00024)
  Tyrosine biosynthesis, chorismate => HPP => tyrosine (M00025)
